Organism: Xenopus tropicalis

Inferred computationally, by protein orthology, from the curated human pathway; names of forms and residue numbers follow that pathway's proteins.

Steps in order:

1. Fgr may phosphorylate p38 MAPK
Inputs: MAPK14 + 2 ATP
Outputs: 2 ADP + p-T180,Y182-MAPK14 (mapk14)
Takes place in: cytosol
Catalyst: FGR, non-membrane spanning protein tyrosine kinase activity (EC 2.7.10.2)
Where:
  p-T180,Y182-MAPK14 (mapk14): with O-phospho-L-threonine at 180, O4'-phospho-L-tyrosine at 182
References, PMID: 10754332, 17339487
Followed by: step 2

2. Phosphorylation of cPLA2 by MAPK p38 alpha
Inputs: pla2g4a [cytosol] + 2 ATP [cytosol]
Outputs: 2 ADP [cytosol] + p-S505,S727-PLA2G4A (pla2g4a) [endoplasmic reticulum membrane]
Catalyst: p-T180,Y182-MAPK14 (mapk14) [cytosol], protein serine/threonine kinase activity (EC 2.7.11.-)
Where:
  p-S505,S727-PLA2G4A (pla2g4a): with O-phospho-L-serine at 505, O-phospho-L-serine at 727
References, PMID: 7782348, 8910365, 9468497, 7592775, 8761473, 8381049
Follows, from another pathway: P2Y purinoceptor 1 activates MAP kinase p38 alpha
Leads on, in another pathway, to: Phospho-cPLA2 translocates to membranes when intracellular calcium levels increase

Participating genes (3): fgr, mapk14, pla2g4a

These steps make up the pathway: Platelet sensitization by LDL
Reactome R-XTR-432142

Part of: Platelet homeostasis

References, PMID: 12038793, 15459198, 12775720